Oxidative phosphorylation - Paramixta manurensis
KEGG pathway pmak00190
Organism: Paramixta manurensis (Prokaryotes > Bacteria > Enterobacteria > Paramixta)
The steps and any description are KEGG's general ones. This genome's genes are matched to them by orthology.
Class: Metabolism > Energy metabolism

Reactions
* Succinate + Quinone => Fumarate + Hydroquinone. Quinone + Succinate <=> Hydroquinone + Fumarate (R02164, EC 1.3.5.1). Catalysed by succinate dehydrogenase flavoprotein subunit: PMPD1_1451; succinate dehydrogenase iron-sulfur subunit: PMPD1_1452; succinate dehydrogenase cytochrome b subunit: PMPD1_1449; succinate dehydrogenase membrane anchor subunit: PMPD1_1450; succinate dehydrogenase flavoprotein subunit: PMPD1_3926; succinate dehydrogenase iron-sulfur subunit: PMPD1_3927; succinate dehydrogenase subunit C: PMPD1_3928; succinate dehydrogenase subunit D: PMPD1_3929.
* Ubiquinone + NADH + H+ => Ubiquinol + NAD+. Ubiquinone + NADH + H+ + 4 H+ <=> Ubiquinol + NAD+ + 4 H+ (R11945, EC 7.1.1.2). Catalysed by NADH-quinone oxidoreductase subunit A: PMPD1_2999; NADH-quinone oxidoreductase subunit B: PMPD1_2998; NADH-quinone oxidoreductase subunit E: PMPD1_2996; NADH-quinone oxidoreductase subunit F: PMPD1_2995; NADH-quinone oxidoreductase subunit G: PMPD1_2994; NADH-quinone oxidoreductase subunit H: PMPD1_2993; NADH-quinone oxidoreductase subunit I: PMPD1_2992; NADH-quinone oxidoreductase subunit J: PMPD1_2991; NADH-quinone oxidoreductase subunit K: PMPD1_2990; NADH-quinone oxidoreductase subunit L: PMPD1_2989; NADH-quinone oxidoreductase subunit M: PMPD1_2988; NADH-quinone oxidoreductase subunit N: PMPD1_2987; NADH-quinone oxidoreductase subunit C/D: PMPD1_2997.

Other genes on the map
* PMPD1_1840: FAD-dependent oxidoreductase [K03885; EC 1.6.5.9]
* PMPD1_3156: NADH dehydrogenase FAD-containing subunit [K03885; EC 1.6.5.9]
* PMPD1_1198: Protoheme IX farnesyltransferase [K02257; EC 2.5.1.141]
* PMPD1_1199: cytochrome o ubiquinol oxidase subunit IV [K02300]
* PMPD1_1200: cytochrome o ubiquinol oxidase subunit III [K02299]
* PMPD1_1201: cytochrome o ubiquinol oxidase subunit I [K02298; EC 7.1.1.3]
* PMPD1_1202: cytochrome o ubiquinol oxidase subunit II [K02297; EC 7.1.1.3]
* PMPD1_1457: Cytochrome d ubiquinol oxidase subunit I [K00425; EC 7.1.1.7]
* PMPD1_2030: Cytochrome D ubiquinol oxidase subunit I [K00425; EC 7.1.1.7]
* PMPD1_1458: Cytochrome d ubiquinol oxidase subunit II [K00426; EC 7.1.1.7]
* PMPD1_2029: Cytochrome d ubiquinol oxidase subunit II [K00426; EC 7.1.1.7]
* PMPD1_4310: ATP synthase subunit alpha [K02111; EC 7.1.2.2, 7.2.2.1]
* PMPD1_4312: ATP synthase subunit beta [K02112; EC 7.1.2.2, 7.2.2.1]
* PMPD1_4311: ATP synthase gamma chain [K02115]
* PMPD1_4309: ATP synthase subunit delta [K02113]
* PMPD1_4313: ATP synthase subunit epsilon [K02114]
* PMPD1_4306: ATP synthase subunit a [K02108]
* PMPD1_4308: ATP synthase subunit b [K02109]
* PMPD1_4307: ATP synthase subunit c [K02110]
* PMPD1_3883: Inorganic pyrophosphatase [K01507; EC 3.6.1.1]
* PMPD1_4317: Inorganic pyrophosphatase [K15986; EC 3.6.1.1]
* PMPD1_3268: Polyphosphate kinase [K00937; EC 2.7.4.1]

Modules complete in this genome
* Fumarate reductase, prokaryotes (M00150)
* NADH:quinone oxidoreductase, prokaryotes (M00144)
* Succinate dehydrogenase, prokaryotes (M00149)
* Cytochrome o ubiquinol oxidase (M00417)
* F-type ATPase, prokaryotes and chloroplasts (M00157)
